Organism: Nitratireductor mangrovi. Proteins placed by automatic annotation (unreviewed entries).

Member: glycerol-3-phosphate dehydrogenase [NAD(P)(+)] (EC 1.1.1.94); glycerol-3-phosphate dehydrogenase (NAD(+)) (EC 1.1.1.8). Genes: gpsA (FQ775_15985, A0A5B8L244)
  sn-glycerol 3-phosphate + NAD(+) = dihydroxyacetone phosphate + NADH + H(+) [RHEA:11092]
  sn-glycerol 3-phosphate + NADP(+) = dihydroxyacetone phosphate + NADPH + H(+) [RHEA:11096]

Pathway: glycerophospholipid metabolism (membrane lipid metabolism) in Nitratireductor mangrovi.
